S-adenosyl-L-methionine biosynthesis in Chitinophaga agri

Class: Amino-acid biosynthesis. Proteins placed by automatic annotation (unreviewed entries).

Sub-pathway: S-adenosyl-L-methionine from L-methionine
Step 1 of 1: methionine adenosyltransferase (EC 2.5.1.6). Genes: metK (GWR21_05015, A0A6B9ZA44)
  L-methionine + ATP + H2O = S-adenosyl-L-methionine + phosphate + diphosphate [RHEA:21080]
